L-proline biosynthesis in Streptomyces typhae

Class: Amino-acid biosynthesis. Proteins placed by automatic annotation (unreviewed entries).

Sub-pathway: L-glutamate 5-semialdehyde from L-glutamate
Step 1 of 2: glutamate 5-kinase (EC 2.7.2.11). Genes: proB (GPA10_06465, A0A6L6WVN2)
  L-glutamate + ATP = L-glutamyl 5-phosphate + ADP [RHEA:14877]
Step 2 of 2: glutamate-5-semialdehyde dehydrogenase (EC 1.2.1.41). Genes: proA (GPA10_06455, A0A6L6WTB7), proA (GPA10_29805, A0A6L6X4W5)
  L-glutamate 5-semialdehyde + phosphate + NADP(+) = L-glutamyl 5-phosphate + NADPH + H(+) [RHEA:19541]

Sub-pathway: L-proline from L-glutamate 5-semialdehyde
Step 1 of 1: pyrroline-5-carboxylate reductase (EC 1.5.1.2). Genes: proC (GPA10_18965, A0A6L6WZ63)
  L-proline + NADP(+) = (S)-1-pyrroline-5-carboxylate + NADPH + 2 H(+) [RHEA:14109]
  L-proline + NAD(+) = (S)-1-pyrroline-5-carboxylate + NADH + 2 H(+) [RHEA:14105]

Not placed at a step:
Other members. Genes: rocD (GPA10_02100, A0A6L6WN85)
